Glyoxylate and dicarboxylate metabolism in unclassified Alistipes (metagenomic species pangenome msp_1727)
Subsystem of Gut microbiome atlas model msp_1727, a genome-scale metabolic model of unclassified Alistipes (metagenomic species pangenome msp_1727). It holds 7 reactions.
The model file names no subsystems; reactions are grouped by the subsystem or pathway that their identifiers have in BiGG, VMH, KEGG or MetaCyc, so a group may be only a fragment of its pathway.

reaction | equation | compartment | EC | gene rule | PMID
hydrogen-peroxide:hydrogen-peroxide oxidoreductase | 2 H2O2 → 2 H2O + O2 | cytosol | 1.11.1.6 | - | -
glycine synthase | NAD + Glycine + Tetrahydrofolate ⇌ NADH + CO2 + NH3 + 5-10-Methylenetetrahydrofolate | cytosol | 2.1.2.10 | - | -
2-Phosphoglycolate phosphohydrolase | H2O + 2-Phosphoglycolate → Phosphate + H+ + Glycolate | cytosol | 3.1.3.18 | - | -
(S)-2-Hydroxy-acid:oxygen 2-oxidoreductase | O2 + Glycolate → H2O2 + Glyoxalate | cytosol | 1.1.3.15 | - | -
Glycolate:NAD+ oxidoreductase | NADH + Glyoxalate + H+ → NAD + Glycolate | cytosol | 1.1.1.26, 1.1.1.29 | - | -
Glycol:NAD+ oxidoreductase | NAD + 1,2-Ethanediol ⇌ NADH + H+ + Glycolaldehyde | cytosol | 1.1.1.77 | - | -
glycolaldehyde:NAD+ oxidoreductase | H2O + NAD + Glycolaldehyde → NADH + 2 H+ + Glycolate | cytosol | 1.2.1.21 | - | -